Transport, Outer Membrane in Sphingopyxis macrogoltabida 203
Subsystem of EMBL GEMs Sphingopyxis macrogoltabida 203, a genome-scale metabolic model of Sphingopyxis macrogoltabida 203. It holds 17 reactions and 9 genes.
The model file names no subsystems; reactions are grouped by the subsystem or pathway that their identifiers have in BiGG, VMH, KEGG or MetaCyc, so a group may be only a fragment of its pathway.

1. 3-methylbutanoic acid transport via diffusion (extracellular to periplasm)
   3-Methylbutanoic acid [extracellular space] ⇌ 3-Methylbutanoic acid [periplasm]
   Genes: WP_054731111.1

2. 3OXOADPt LPAREN ex RPAREN
   3-Oxoadipate [extracellular space] ⇌ 3-Oxoadipate [periplasm]

3. 4-hydroxybenzaldehyde transport via diffusion (extracellular to periplasm)
   4-Hydroxybenzaldehyde [extracellular space] ⇌ 4-Hydroxybenzaldehyde [periplasm]
   Genes: WP_054731111.1

4. 4-Hydroxybenzoate transport (extracellular)
   4-Hydroxybenzoate [extracellular space] ⇌ 4-Hydroxybenzoate [periplasm]
   Genes: WP_054731111.1

5. Arsenate transporter (extracellular to periplasm)
   Arsenate [extracellular space] ⇌ Arsenate [periplasm]
   Genes: WP_054731111.1

6. Benzoate transport via diffusion (extracellular to periplasm)
   Benzoate [extracellular space] ⇌ Benzoate [periplasm]
   Genes: WP_054731111.1

7. Conyferyl alcohol transport via diffusion  extracellular to periplasm
   Coniferol [extracellular space] ⇌ Coniferol [periplasm]

8. Fe-enterobactin transport via ton system (extracellular)
   Fe-enterobactin [extracellular space] + H+ [periplasm] → H+ [cytosol] + Fe-enterobactin [periplasm]
   Genes: WP_054730598.1 and WP_054730601.1 and WP_054730879.1 and WP_054732162.1

9. Guanine transport via diffusion (extracellular to periplasm)
   Guanine [extracellular space] ⇌ Guanine [periplasm]
   Genes: WP_054731111.1

10. 4-hydroxyphenylacetate transport via diffusion (extracellular to periplasm)
   4-Hydroxyphenylacetate [extracellular space] ⇌ 4-Hydroxyphenylacetate [periplasm]
   Genes: WP_054726961.1

11. Isobutyrate transport via diffusion (extracellular to periplasm)
   Isobutyrate [extracellular space] ⇌ Isobutyrate [periplasm]
   Genes: WP_054731111.1

12. P Xylt1
   P-methyltoluene [extracellular space] ⇌ P-methyltoluene [periplasm]

13. Toluene  outer membrane porin transport
   Toluene [extracellular space] ⇌ Toluene [periplasm]
   Genes: WP_054731111.1

14. Novobiocin transport via diffusion (extracellular to periplasm)
   Novobiocin [extracellular space] ⇌ Novobiocin [periplasm]
   Genes: none (spontaneous)

15. Novobiocin transport via TolC system
   H+ [periplasm] + Novobiocin [periplasm] → H+ [cytosol] + Novobiocin [extracellular space]
   Genes: WP_054731985.1 and WP_054731986.1 and WP_054734013.1

16. Rifampin transport via diffusion (extracellular to periplasm)
   Rifampin [extracellular space] ⇌ Rifampin [periplasm]
   Genes: none (spontaneous)

17. Rifampin transport via TolC system
   H+ [periplasm] + Rifampin [periplasm] → H+ [cytosol] + Rifampin [extracellular space]
   Genes: WP_054731985.1 and WP_054731986.1 and WP_054734013.1

Genes: WP_054731111.1, WP_054730598.1, WP_054730601.1, WP_054730879.1, WP_054732162.1, WP_054726961.1, WP_054731985.1, WP_054731986.1, WP_054734013.1